# CACNB4
Organism: Homo sapiens
Evidence: text mining, prediction, high-throughput screens or automatic expansion of pathway diagrams; not curated as such by hand
Identifier: O00305
Protein name: Voltage-dependent L-type calcium channel subunit beta-4

Text-mined or predicted regulation:
1. CDK1 (Cyclin-dependent kinase 1) acts on CACNB4 [NetworKIN; PMID 17570479]
2. CSNK1D (Casein kinase I isoform delta) acts on CACNB4 [NetworKIN; PMID 17570479]
3. GSK3B (Glycogen synthase kinase-3 beta) acts on CACNB4 [NetworKIN; PMID 17570479]
4. MAPK8 (Mitogen-activated protein kinase 8) acts on CACNB4 [NetworKIN; PMID 17570479]
5. Transcription factors without a cited paper, each regulates transcription of CACNB4: ATF7, CEBPG, E2F5, FOXA2, GFI1B, GTF2B, HHEX, HMBOX1, HOXA9, IKZF1, IRF4, JUNB, MAFG, MEF2A, MEF2C, MEIS1, MEIS2, MYBL2, NR4A1, PBX2, SIX2, SPI1, TCF3, TERF1, TERF2, TFAP4, ZNF175, ZNF584, ZNF589, ZNF644 [ReMap, DoRothEA confidence D]; BATF, RUNX3 [HOCOMOCO, ReMap, DoRothEA confidence C]; CEBPA, E2F1, E2F4, EGR1, ESR1, ETS1, FOS, FOXA1, GATA3, HNF4A, SOX2, STAT1, TAL1, TFAP2C, ZNF263 [PAZAR, DoRothEA confidence D]; CTCF, MITF [PAZAR, ReMap, DoRothEA confidence B]; POU2F2 [HOCOMOCO, JASPAR, ReMap, DoRothEA confidence C]; RUNX1 [ARACNe-GTEx, HOCOMOCO, ReMap, DoRothEA confidence B]
6. Phosphorylation at Thr377 by CDK1 [KEA; PMID 17570479]; MAPK8 [KEA; PMID 17570479]
7. Phosphorylation at Ser474 by CDK1 [KEA; PMID 17570479]; GSK3B [KEA; PMID 17570479]; MAPK8 [KEA; PMID 17570479]